A KEGG organism pathway
Organism: Bradyrhizobium commune (Prokaryotes > Bacteria > Alphaproteobacteria > Bradyrhizobium)
The steps and any description are KEGG's general ones. This genome's genes are matched to them by orthology.

Reaction sequence 1 (genes listed for only part of it):
Step 1: Tetrahydrofolate <=> 5,10-Methylenetetrahydrofolate. 5,10-Methylenetetrahydrofolate + Glycine + H2O <=> Tetrahydrofolate + L-Serine (R00945, EC 2.1.2.1). Catalysed by glycine hydroxymethyltransferase: IC761_16115.
Step 2: 5,10-Methylenetetrahydrofolate <=> 5,10-Methenyltetrahydrofolate. 5,10-Methylenetetrahydrofolate + NADP+ <=> 5,10-Methenyltetrahydrofolate + NADPH (R01220, EC 1.5.1.5). Catalysed by methylenetetrahydrofolate dehydrogenase (NADP+) / methenyltetrahydrofolate cyclohydrolase: folD (IC761_30045), folD (IC761_01425).
Step 3: 5,10-Methenyltetrahydrofolate <=> 10-Formyltetrahydrofolate. 5,10-Methenyltetrahydrofolate + H2O <=> 10-Formyltetrahydrofolate + H+ (R01655, EC 3.5.4.9). Catalysed by methylenetetrahydrofolate dehydrogenase (NADP+) / methenyltetrahydrofolate cyclohydrolase: folD.
Step 4: 10-Formyltetrahydrofolate <=> Tetrahydrofolate. Reaction R00943. No gene is listed for this step.

Further reactions:
* 5-Methyltetrahydrofolate <=> Tetrahydrofolate. 5-Methyltetrahydrofolate + L-Homocysteine <=> Tetrahydrofolate + L-Methionine (R00946, EC 2.1.1.13). Catalysed by 5-methyltetrahydrofolate--homocysteine methyltransferase: metH (IC761_05080).
* Tetrahydrofolate <=> 5,10-Methylenetetrahydrofolate. [Protein]-S8-aminomethyldihydrolipoyllysine + Tetrahydrofolate <=> Dihydrolipoylprotein + 5,10-Methylenetetrahydrofolate + Ammonia (R04125, EC 2.1.2.10). Catalysed by glycine cleavage system T protein (aminomethyltransferase): gcvT (IC761_12865).
* 5,10-Methylenetetrahydrofolate <=> Dihydrofolate. dUMP + 5,10-Methylenetetrahydrofolate <=> Dihydrofolate + dTMP (R02101, EC 2.1.1.45). Catalysed by thymidylate synthase: IC761_09485.
* Dihydrofolate <=> Tetrahydrofolate. Tetrahydrofolate + NAD+ <=> Dihydrofolate + NADH + H+ (R00936, EC 1.5.1.3). Catalysed by dihydrofolate reductase: IC761_09495.
* Dihydrofolate <=> Tetrahydrofolate. Tetrahydrofolate + NADP+ <=> Dihydrofolate + NADPH + H+ (R00939, EC 1.5.1.3). Catalysed by dihydrofolate reductase: IC761_09495.
* 5,10-Methylenetetrahydrofolate => 5-Methyltetrahydrofolate. 5-Methyltetrahydrofolate + NAD+ <=> 5,10-Methylenetetrahydrofolate + NADH + H+ (R07168, EC 1.5.1.54). Catalysed by methylenetetrahydrofolate reductase (NADH): metF (IC761_05085).
* 5,10-Methenyltetrahydrofolate => Folinic acid. Folinic acid <=> 5,10-Methenyltetrahydrofolate + H2O (R02300, EC 2.1.2.10). Catalysed by glycine cleavage system T protein (aminomethyltransferase): gcvT.
* Folinic acid => 5,10-Methenyltetrahydrofolate. ATP + Folinic acid + H+ <=> ADP + Orthophosphate + 5,10-Methenyltetrahydrofolate (R02301, EC 6.3.3.2). Catalysed by 5-formyltetrahydrofolate cyclo-ligase: IC761_05705.
* 5,10-Methenyltetrahydrofolate => Tetrahydrofolate. 5'-Phosphoribosylglycinamide + 5,10-Methenyltetrahydrofolate + H2O <=> 5'-Phosphoribosyl-N-formylglycinamide + Tetrahydrofolate (R04326, EC 2.1.2.2). Catalysed by phosphoribosylglycinamide formyltransferase 1: IC761_20640.
* 10-Formyltetrahydrofolate => Tetrahydrofolate. 10-Formyltetrahydrofolate + H2O <=> Formate + Tetrahydrofolate (R00944, EC 3.5.1.10). Catalysed by formyltetrahydrofolate deformylase: purU (IC761_30035), purU (IC761_11860).
* 10-Formyltetrahydrofolate => Tetrahydrofolate. L-Methionyl-tRNA + 10-Formyltetrahydrofolate <=> Tetrahydrofolate + N-Formylmethionyl-tRNA (R03940, EC 2.1.2.9). Catalysed by methionyl-tRNA formyltransferase: IC761_04125, IC761_11660, IC761_17625.
* 10-Formyltetrahydrofolate <=> Tetrahydrofolate. 10-Formyltetrahydrofolate + 5'-Phosphoribosylglycinamide <=> Tetrahydrofolate + 5'-Phosphoribosyl-N-formylglycinamide (R04325, EC 2.1.2.2). Catalysed by phosphoribosylglycinamide formyltransferase 1: IC761_20640.
* 10-Formyltetrahydrofolate <=> Tetrahydrofolate. 10-Formyltetrahydrofolate + 1-(5'-Phosphoribosyl)-5-amino-4-imidazolecarboxamide <=> Tetrahydrofolate + 1-(5'-Phosphoribosyl)-5-formamido-4-imidazolecarboxamide (R04560, EC 2.1.2.3). Catalysed by phosphoribosylaminoimidazolecarboxamide formyltransferase / IMP cyclohydrolase: purH (IC761_01265).
* Folate => Tetrahydrofolate. Tetrahydrofolate + 2 NAD+ <=> Folate + 2 NADH + 2 H+ (R00937, EC 1.5.1.3). Catalysed by dihydrofolate reductase: IC761_09495.
* Folate => Tetrahydrofolate. Tetrahydrofolate + 2 NADP+ <=> Folate + 2 NADPH + 2 H+ (R00940, EC 1.5.1.3). Catalysed by dihydrofolate reductase: IC761_09495.
* Folate <=> Dihydrofolate. Dihydrofolate + NAD+ <=> Folate + NADH + H+ (R02235, EC 1.5.1.3). Catalysed by dihydrofolate reductase: IC761_09495.
* Folate <=> Dihydrofolate. Dihydrofolate + NADP+ <=> Folate + NADPH + H+ (R02236, EC 1.5.1.3). Catalysed by dihydrofolate reductase: IC761_09495.

This pathway is One carbon pool by folate - Bradyrhizobium commune.
KEGG pathway bcou00670
Class: Metabolism > Metabolism of cofactors and vitamins

Modules complete in this genome:
* Tetrahydrofolate biosynthesis, GTP => THF (M00126)
* Glycine cleavage system (M00621)
